Histidine metabolism in Azonexus hydrophilus DSM 23864
Subsystem of EMBL GEMs Azonexus hydrophilus DSM 23864, a genome-scale metabolic model of Azonexus hydrophilus DSM 23864. It holds 11 reactions and 12 genes.
The model file names no subsystems; reactions are grouped by the subsystem or pathway that their identifiers have in BiGG, VMH, KEGG or MetaCyc, so a group may be only a fragment of its pathway.

1. Allantoate amidinohydrolase  reversible (ALLTAHr), EC 3.5.3.4
   Allantoate + H2O ⇌ (-)-Ureidoglycolate + Urea  (cytosol)
   Genes: WP_028995998.1

2. Phosphoribosylpyrophosphate synthetase (PRPPS), EC 2.7.6.1
   ATP + Alpha-D-Ribose 5-phosphate ⇌ AMP + H+ + 5-Phospho-alpha-D-ribose 1-diphosphate  (cytosol)
   Genes: WP_028994824.1

3. ATP phosphoribosyltransferase (ATPPRT), EC 2.4.2.17
   ATP + 5-Phospho-alpha-D-ribose 1-diphosphate → Diphosphate + 1-(5-Phosphoribosyl)-ATP  (cytosol)
   Genes: WP_028994433.1

4. Phosphoribosyl-ATP pyrophosphatase (PRATPP), EC 3.6.1.31
   H2O + 1-(5-Phosphoribosyl)-ATP → H+ + Diphosphate + 1-(5-Phosphoribosyl)-AMP  (cytosol)
   Genes: WP_028994443.1

5. Phosphoribosyl-AMP cyclohydrolase (PRAMPC), EC 3.5.4.19
   H2O + 1-(5-Phosphoribosyl)-AMP → 1-(5-Phosphoribosyl)-5-[(5-phosphoribosylamino)methylideneamino]imidazole-4-carboxamide  (cytosol)
   Genes: WP_028994442.1

6. 1-(5-phosphoribosyl)-5-[(5-phosphoribosylamino)methylideneamino)imidazole-4-carboxamide isomerase (PRMICI), EC 5.3.1.16
   1-(5-Phosphoribosyl)-5-[(5-phosphoribosylamino)methylideneamino]imidazole-4-carboxamide ⇌ 5-[(5-phospho-1-deoxyribulos-1-ylamino)methylideneamino]-1-(5-phosphoribosyl)imidazole-4-carboxamide  (cytosol)
   Genes: WP_028994440.1

7. Imidazole-glycerol-3-phosphate synthase (IG3PS), EC 4.1.3.-
   L-Glutamine + 5-[(5-phospho-1-deoxyribulos-1-ylamino)methylideneamino]-1-(5-phosphoribosyl)imidazole-4-carboxamide → 5-Amino-1-(5-Phospho-D-ribosyl)imidazole-4-carboxamide + D-erythro-1-(Imidazol-4-yl)glycerol 3-phosphate + L-Glutamate + H+  (cytosol)
   Genes: WP_028994441.1 and WP_043421032.1

8. Imidazoleglycerol-phosphate dehydratase (IGPDH), EC 4.2.1.19
   D-erythro-1-(Imidazol-4-yl)glycerol 3-phosphate → H2O + 3-(Imidazol-4-yl)-2-oxopropyl phosphate  (cytosol)
   Genes: WP_028994438.1

9. Histidinol-phosphate transaminase (HSTPT), EC 2.6.1.9
   L-Glutamate + 3-(Imidazol-4-yl)-2-oxopropyl phosphate → 2-Oxoglutarate + L-Histidinol phosphate  (cytosol)
   Genes: WP_028994437.1

10. Histidinol-phosphatase (HISTP), EC 3.1.3.15
   H2O + L-Histidinol phosphate → L-Histidinol + Phosphate  (cytosol)
   Genes: WP_028995152.1

11. Histidinol dehydrogenase (HISTD), EC 1.1.1.23
   H2O + L-Histidinol + 2 NAD+ → 3 H+ + L-Histidine + 2 NADH  (cytosol)
   Genes: WP_028994434.1

Genes: WP_028995998.1, WP_028994433.1, WP_028994434.1, WP_028995152.1, WP_028994437.1, WP_028994441.1, WP_043421032.1, WP_028994438.1, WP_028994442.1, WP_028994443.1, WP_028994440.1, WP_028994824.1